Organism: Sphingomonas jeddahensis. Proteins placed by automatic annotation (unreviewed entries).

Member: acyl phosphate:glycerol-3-phosphate acyltransferase (EC 2.3.1.275). Genes: plsY (SPHI_13710, A0A1V2EWQ9)
  an acyl phosphate + sn-glycerol 3-phosphate = a 1-acyl-sn-glycero-3-phosphate + phosphate [RHEA:34075]
Member: phosphate acyltransferase (EC 2.3.1.274). Genes: plsX (SPHI_22520, A0A1V2ESY2)
  a fatty acyl-[ACP] + phosphate = an acyl phosphate + holo-[ACP] [RHEA:42292]

Pathway: phospholipid metabolism (lipid metabolism) in Sphingomonas jeddahensis.
